Coenzyme A biosynthesis in Bartonella fuyuanensis

Class: Cofactor biosynthesis. Proteins placed by automatic annotation (unreviewed entries).

Sub-pathway: CoA from (R)-pantothenate
Step 1 of 5: pantothenate kinase (EC 2.7.1.33). Genes: coaA (GGR08_000743, A0A840DXP8)
  (R)-pantothenate + ATP = (R)-4'-phosphopantothenate + ADP + H(+) [RHEA:16373]
Step 3 of 5: phosphopantothenoylcysteine decarboxylase (EC 4.1.1.36); phosphopantothenate--cysteine ligase (CTP) (EC 6.3.2.5). Genes: coaBC (GGR08_000199, A0A840E148)
  N-[(R)-4-phosphopantothenoyl]-L-cysteine + H(+) = (R)-4'-phosphopantetheine + CO2 [RHEA:16793]
  (R)-4'-phosphopantothenate + L-cysteine + CTP = N-[(R)-4-phosphopantothenoyl]-L-cysteine + CMP + diphosphate + H(+) [RHEA:19397]
Step 4 of 5: pantetheine-phosphate adenylyltransferase (EC 2.7.7.3). Genes: coaD (GGR08_000986, A0A840DUN4)
  (R)-4'-phosphopantetheine + ATP + H(+) = 3'-dephospho-CoA + diphosphate [RHEA:19801]
Step 5 of 5: dephospho-CoA kinase (EC 2.7.1.24). Genes: coaE (GGR08_000167, A0A840E3Y1)
  3'-dephospho-CoA + ATP = ADP + CoA + H(+) [RHEA:18245]
